Chorismate biosynthesis in Aspergillus fischeri NRRL 181

Class: Metabolic intermediate biosynthesis. Proteins placed by automatic annotation (unreviewed entries).

Sub-pathway: chorismate from D-erythrose 4-phosphate and phosphoenolpyruvate
Step 1 of 7: 3-deoxy-7-phosphoheptulonate synthase (EC 2.5.1.54). Genes: NFIA_107400 (A1CX96), NFIA_014260 (A1D2U3)
  D-erythrose 4-phosphate + phosphoenolpyruvate + H2O = 7-phospho-2-dehydro-3-deoxy-D-arabino-heptonate + phosphate [RHEA:14717]
Step 7 of 7: chorismate synthase (EC 4.2.3.5). Genes: NFIA_017750 (A1D3T1)
  5-O-(1-carboxyvinyl)-3-phosphoshikimate = chorismate + phosphate [RHEA:21020]

Not placed at a step:
Other members. Genes: NFIA_062470 (A1D5U2)
